Vitamins and Cofactor Biosynthesis in Halomonas aestuarii Hb3
Subsystem of EMBL GEMs Halomonas aestuarii Hb3, a genome-scale metabolic model of Halomonas aestuarii Hb3. It holds 3 reactions and 3 genes.
The model file names no subsystems; reactions are grouped by the subsystem or pathway that their identifiers have in BiGG, VMH, KEGG or MetaCyc, so a group may be only a fragment of its pathway.

1. Acyl Carrier Protein Synthase (ACPS), EC 3.6.1.-
   CoA + H2O => 2 H+ + Pantetheine 4'-phosphate + Adenosine 3',5'-bisphosphate  (cytosol)
   Genes: WP_086830740.1

2. 5,10-methylenetetrahydrofolate reductase (FADH2) (MTHFR), EC 1.7.99.5
   FADH2 + H+ + 5,10-Methylenetetrahydrofolate => 5-Methyltetrahydrofolate + FAD  (cytosol)
   Genes: WP_071944874.1

3. Phosphopantothenate-cysteine ligase (PPNCL), EC 6.3.2.5
   D-4'-Phosphopantothenate + CTP + L-Cysteine => N-((R)-4-Phosphopantothenoyl)-L-cysteine + CDP + H+ + Phosphate  (cytosol)
   Genes: WP_071944130.1